mmsyn_V5_bmb_sw_exnh3_04 (SystemsBioinformatics/ecmtool): Exchange and demand reactions
Organism: synthetic bacterium JCVI-Syn3A
74 reactions.

Boundary reactions, cytosol, leaves the system: Biomass: total.

Boundary reactions, extracellular space, leaves the system: L-Lactate; Pyruvate; Acetate; CO2; H+; H2O; Acetaldehyde; Formate.

Boundary reactions, extracellular space, enters the system: Tetra-glycine; Tetra-L-isoleucine; Tetra-L-alanine; Tetra-L-asparagine; Tetra-L-leucine; Tetra-L-glutamine; Tetra-L-histidine; Tetra-L-lysine; Tetra-L-proline; Tetra-L-phenylalanine; Tetra-L-threonine; Tetra-L-tryptophan; Tetra-L-tyrosine; Tetra-L-valine; Tetra-L-serine; Tetra-L-methionine; Glycine; L-Alanine; L-Arginine; L-Asparagine; L-Aspartate; L-Cysteine; L-Glutamate; L-Glutamine; L-Histidine; L-Isoleucine; L-Leucine; L-Lysine; L-Methionine; L-Phenylalanine; L-Proline; L-Serine; L-Threonine; L-Tryptophan; L-Tyrosine; L-Valine; Deoxycytidine; fatty acid; 5-formyltetrahydrofolate; D-Glucose; Glycerol; Guanine; Nicotinate; Phosphate; O2; riboflavin; Uracil; Deoxyuridine; Thymidine; Adenosine; Deoxyadenosine; Guanosine; Deoxyguanosine; CoA; pyridoxal phosphate; thiamin diphosphate; cholesterol; triacylglycerol; Sodium; Potassium; Magnesium; Calcium; Chloride; spermine.

Boundary reactions, extracellular space, both ways: NH3.